GMP biosynthesis in Enterococcus casseliflavus EC20

Class: Purine metabolism. Proteins placed by automatic annotation (unreviewed entries).

Sub-pathway: GMP from XMP (L-Gln route)
Step 1 of 1: GMP synthase (glutamine-hydrolyzing) (EC 6.3.5.2). Genes: guaA (ECBG_01360, C9A9D0)
  XMP + L-glutamine + ATP + H2O = GMP + L-glutamate + AMP + diphosphate + 2 H(+) [RHEA:11680]
